Lysosome - Thermoflexus hugenholtzii
KEGG pathway thug04142
Organism: Thermoflexus hugenholtzii (Prokaryotes > Bacteria > Chloroflexota > Thermoflexus)
The steps and any description are KEGG's general ones. This genome's genes are matched to them by orthology.
Only part of this genome's gene assignments is listed here.
Class: Cellular Processes > Transport and catabolism

[Genes]
- KNN16_05140: hypothetical protein [K01192; EC 3.2.1.25]
- KNN16_10630: hypothetical protein [K01192; EC 3.2.1.25]
